Organism: Pseudomonas cavernae. Proteins placed by automatic annotation (unreviewed entries).

Member: molybdopterin synthase (EC 2.8.1.12). Genes: moaE (D3880_05650, A0A385YYE6)
  2 [molybdopterin-synthase sulfur-carrier protein]-C-terminal-Gly-aminoethanethioate + cyclic pyranopterin phosphate + H2O = molybdopterin + 2 [molybdopterin-synthase sulfur-carrier protein]-C-terminal Gly-Gly + 2 H(+) [RHEA:26333]
Member: molybdopterin molybdotransferase (EC 2.10.1.1). Genes: D3880_14315 (A0A385Z4J5)
  adenylyl-molybdopterin + molybdate = Mo-molybdopterin + AMP + H(+) [RHEA:35047]
Member: GTP 3',8-cyclase (EC 4.1.99.22). Genes: moaA (D3880_08140, A0A385Z3L8), moaA (D3880_09365, A0A385Z4D9)
  GTP + AH2 + S-adenosyl-L-methionine = (8S)-3',8-cyclo-7,8-dihydroguanosine 5'-triphosphate + 5'-deoxyadenosine + L-methionine + A + H(+) [RHEA:49576]
Member: cyclic pyranopterin monophosphate synthase (EC 4.6.1.17). Genes: moaC (D3880_05640, A0A385Z1X5)
  (8S)-3',8-cyclo-7,8-dihydroguanosine 5'-triphosphate = cyclic pyranopterin phosphate + diphosphate [RHEA:49580]
Other members. Genes: moaB (D3880_14320, A0A385Z429)

Pathway: molybdopterin biosynthesis (cofactor biosynthesis) in Pseudomonas cavernae.
